1-deoxy-D-xylulose 5-phosphate biosynthesis in Streptomyces longwoodensis

Class: Metabolic intermediate biosynthesis. Proteins placed by automatic annotation (unreviewed entries).

Sub-pathway: 1-deoxy-D-xylulose 5-phosphate from D-glyceraldehyde 3-phosphate and pyruvate
Step 1 of 1: 1-deoxy-D-xylulose-5-phosphate synthase (EC 2.2.1.7). Genes: dxs (AQJ30_05530, A0A101R1U1)
  D-glyceraldehyde 3-phosphate + pyruvate + H(+) = 1-deoxy-D-xylulose 5-phosphate + CO2 [RHEA:12605]
